Peptidoglycan biosynthesis in Streptomyces armeniacus

Class: Cell wall biogenesis. Proteins placed by automatic annotation (unreviewed entries).

Member: D-alanine--D-alanine ligase (EC 6.3.2.4). Genes: ddl (DVA86_11545, A0A345XNG9)
  2 D-alanine + ATP = D-alanyl-D-alanine + ADP + phosphate + H(+) [RHEA:11224]
Member: UDP-N-acetylmuramate dehydrogenase (EC 1.3.1.98). Genes: murB (DVA86_05180, A0A345XKH2)
  UDP-N-acetyl-alpha-D-muramate + NADP(+) = UDP-N-acetyl-3-O-(1-carboxyvinyl)-alpha-D-glucosamine + NADPH + H(+) [RHEA:12248]
Member: UDP-N-acetylmuramoyl-L-alanine--D-glutamate ligase (EC 6.3.2.9). Genes: murD (DVA86_08305, A0A345XZW8)
  UDP-N-acetyl-alpha-D-muramoyl-L-alanine + D-glutamate + ATP = UDP-N-acetyl-alpha-D-muramoyl-L-alanyl-D-glutamate + ADP + phosphate + H(+) [RHEA:16429]
Member: UDP-N-acetylglucosamine 1-carboxyvinyltransferase (EC 2.5.1.7). Genes: murA (DVA86_11305, A0A345XND0)
  phosphoenolpyruvate + UDP-N-acetyl-alpha-D-glucosamine = UDP-N-acetyl-3-O-(1-carboxyvinyl)-alpha-D-glucosamine + phosphate [RHEA:18681]
Member: UDP-N-acetylmuramate--L-alanine ligase (EC 6.3.2.8). Genes: murC (DVA86_09595, A0A345Y000)
  UDP-N-acetyl-alpha-D-muramate + L-alanine + ATP = UDP-N-acetyl-alpha-D-muramoyl-L-alanine + ADP + phosphate + H(+) [RHEA:23372]
Member: UDP-N-acetylmuramoyl-L-alanyl-D-glutamate--2,6-diaminopimelate ligase (EC 6.3.2.13). Genes: murE (DVA86_08290, A0A345XLX7), murE (DVA86_25985, A0A345XVB0)
  UDP-N-acetyl-alpha-D-muramoyl-L-alanyl-D-glutamate + meso-2,6-diaminopimelate + ATP = UDP-N-acetyl-alpha-D-muramoyl-L-alanyl-gamma-D-glutamyl-meso-2,6-diaminopimelate + ADP + phosphate + H(+) [RHEA:23676]
Member: UDP-N-acetylmuramoyl-tripeptide--D-alanyl-D-alanine ligase (EC 6.3.2.10). Genes: murF (DVA86_08295, A0A345XLX8)
  D-alanyl-D-alanine + UDP-N-acetyl-alpha-D-muramoyl-L-alanyl-gamma-D-glutamyl-meso-2,6-diaminopimelate + ATP = UDP-N-acetyl-alpha-D-muramoyl-L-alanyl-gamma-D-glutamyl-meso-2,6-diaminopimeloyl-D-alanyl-D-alanine + ADP + phosphate + H(+) [RHEA:28374]
Member: phospho-N-acetylmuramoyl-pentapeptide-transferase (EC 2.7.8.13). Genes: mraY (DVA86_08300, A0A345XLX9)
  UDP-N-acetyl-alpha-D-muramoyl-L-alanyl-gamma-D-glutamyl-meso-2,6-diaminopimeloyl-D-alanyl-D-alanine + di-trans,octa-cis-undecaprenyl phosphate = di-trans,octa-cis-undecaprenyl diphospho-N-acetyl-alpha-D-muramoyl-L-alanyl-D-glutamyl-meso-2,6-diaminopimeloyl-D-alanyl-D-alanine + UMP [RHEA:28386]
Member: undecaprenyldiphospho-muramoylpentapeptide beta-N-acetylglucosaminyltransferase (EC 2.4.1.227). Genes: murG (DVA86_08315, A0A345XLY0)
  di-trans,octa-cis-undecaprenyl diphospho-N-acetyl-alpha-D-muramoyl-L-alanyl-D-glutamyl-meso-2,6-diaminopimeloyl-D-alanyl-D-alanine + UDP-N-acetyl-alpha-D-glucosamine = di-trans,octa-cis-undecaprenyl diphospho-[N-acetyl-alpha-D-glucosaminyl-(1->4)]-N-acetyl-alpha-D-muramoyl-L-alanyl-D-glutamyl-meso-2,6-diaminopimeloyl-D-alanyl-D-alanine + UDP + H(+) [RHEA:31227]
Member: lipid II isoglutaminyl synthase (glutamine-hydrolyzing) (EC 6.3.5.13); glutaminase (EC 3.5.1.2). Genes: gatD (DVA86_15200, A0A345XQ87)
  beta-D-GlcNAc-(1->4)-Mur2Ac(oyl-L-Ala-gamma-D-Glu-L-Lys-D-Ala-D-Ala)-di-trans,octa-cis-undecaprenyl diphosphate + L-glutamine + ATP + H2O = beta-D-GlcNAc-(1->4)-Mur2Ac(oyl-L-Ala-D-isoglutaminyl-L-Lys-D-Ala-D-Ala)-di-trans,octa-cis-undecaprenyl diphosphate + L-glutamate + ADP + phosphate + H(+) [RHEA:57928]
  L-glutamine + H2O = L-glutamate + NH4(+) [RHEA:15889]
Member: lipid II isoglutaminyl synthase (glutamine-hydrolyzing) (EC 6.3.5.13). Genes: murT (DVA86_15205, A0A345XQ88)
  beta-D-GlcNAc-(1->4)-Mur2Ac(oyl-L-Ala-gamma-D-Glu-L-Lys-D-Ala-D-Ala)-di-trans,octa-cis-undecaprenyl diphosphate + L-glutamine + ATP + H2O = beta-D-GlcNAc-(1->4)-Mur2Ac(oyl-L-Ala-D-isoglutaminyl-L-Lys-D-Ala-D-Ala)-di-trans,octa-cis-undecaprenyl diphosphate + L-glutamate + ADP + phosphate + H(+) [RHEA:57928]
  beta-D-GlcNAc-(1->4)-Mur2Ac(oyl-L-Ala-gamma-D-Glu-L-Lys-D-Ala-D-Ala)-di-trans,octa-cis-undecaprenyl diphosphate + ATP = beta-D-GlcNAc-(1->4)-Mur2Ac(oyl-L-Ala-gamma-D-O-P-Glu-L-Lys-D-Ala-D-Ala)-di-trans,octa-cis-undecaprenyl diphosphate + ADP [RHEA:59488]
  beta-D-GlcNAc-(1->4)-Mur2Ac(oyl-L-Ala-gamma-D-O-P-Glu-L-Lys-D-Ala-D-Ala)-di-trans,octa-cis-undecaprenyl diphosphate + NH4(+) = beta-D-GlcNAc-(1->4)-Mur2Ac(oyl-L-Ala-D-isoglutaminyl-L-Lys-D-Ala-D-Ala)-di-trans,octa-cis-undecaprenyl diphosphate + phosphate + H(+) [RHEA:57932]
Other members. Genes: DVA86_09090 (A0A345XMB1), DVA86_15450 (A0A345XQD1), DVA86_04670 (A0A345XZM2), DVA86_16885 (A0A345Y0H9)
